1702285.3 (emmamglass/ProbioticsAndWomensHealth): Lysine biosynthesis
Organism: Intestinimonas gabonensis
12 reactions and 17 genes.
The model file names no subsystems; reactions are grouped by the subsystem or pathway that their identifiers have in BiGG, VMH, KEGG or MetaCyc, so a group may be only a fragment of its pathway.
Identifiers like ibu:IB211_02622 are KEGG genes, often of other species, which seem to stand in for this genome's matching genes.

- N-Succinyl-L-2,6-diaminopimelate + H2O <=> Succinate + LL-2,6-Diaminopimelate in the cytosol. N-Succinyl-LL-2,6-diaminoheptanedioate amidohydrolase (EC 3.5.1.18), encoded by ibu:IB211_02622 or ccol:BN865_10820.
- 2-Oxoglutarate + LL-2,6-Diaminopimelate => tetrahydrodipicolinate + H2O + L-Glutamate + H+ in the cytosol. Ll-Dap Aminotransferase (EC 2.6.1.83), encoded by ibu:IB211_01425.
- L-2-Aminoadipate + 2-Oxoglutarate <=> 2-Oxoadipate + L-Glutamate in the cytosol. 2-Aminoadipic Aminotransferase (EC 2.6.1.39), encoded by mas:Mahau_2250 or pasa:BAOM_4979 or cthd:CDO33_18285 or sti:Sthe_2225.
- 2-Oxoglutarate + N-Succinyl-L-2,6-diaminopimelate <=> N-Succinyl-L-2-amino-6-oxopimelate + L-Glutamate in the cytosol. N-Succinyl-L-2,6-Diaminoheptanedioate:2-Oxoglutarate Amino-Transferase (EC 2.6.1.17), encoded by ibu:IB211_02066c.
- N-acetyl-LL-2,6-diaminopimelate + 2-Oxoglutarate <=> L-2-Acetamido-6-oxopimelate + L-Glutamate in the cytosol. Acetyl-L,L-diaminopimelate aminotransferase (EC 2.6.1.-), encoded by stea:C0679_14595.
- H2O + Succinyl-CoA + tetrahydrodipicolinate <=> N-Succinyl-L-2-amino-6-oxopimelate + CoA in the cytosol. Succinyl-Coa:2,3,4,5-Tetrahydropyridine-2,6-Dicarboxylate N-Succinyltransferase (EC 2.3.1.117), no gene assigned.
- NAD + tetrahydrodipicolinate <=> Dihydrodipicolinate + NADH + H+ in the cytosol. (S)-2,3,4,5-tetrahydropyridine-2,6-dicarboxylate:NAD(P)+ oxidoreductase (EC 1.3.1.26), encoded by fpla:A4U99_09595.
- NADP + tetrahydrodipicolinate <=> NADPH + H+ + Dihydrodipicolinate in the cytosol. (S)-2,3,4,5-tetrahydropyridine-2,6-dicarboxylate:NAD(P)+ oxidoreductase (EC 1.3.1.26), encoded by fpla:A4U99_09595.
- LL-2,6-Diaminopimelate <=> meso-2,6-Diaminopimelate in the cytosol. DAPE (EC 5.1.1.7), encoded by ibu:IB211_01424.
- meso-2,6-Diaminopimelate + ATP + UDP-N-acetylmuramoyl-L-alanyl-D-glutamate => UDP-N-acetylmuramoyl-L-alanyl-D-gamma-glutamyl-meso-2-6-diaminopimelate + ADP + Phosphate + H+ in the cytosol. Udp-N-Acetylmuramoyl-L-Alanyl-D-Glutamate:(L)-Meso-2,6-Diaminoheptanedioate Gamma-Ligase (Adp-Forming) (EC 6.3.2.13), encoded by fpla:A4U99_05520.
- Ala-Ala + UDP-N-acetylmuramoyl-L-alanyl-D-gamma-glutamyl-meso-2-6-diaminopimelate + ATP <=> ADP + Phosphate + H+ + UDP-N-acetylmuramoyl-L-alanyl-D-glutamyl-6-carboxy-L-lysyl-D-alanyl- D-alanine in the cytosol. UDP-N-acetylmuramoyl-L-alanyl-D-glutamyl-meso-2,6-diaminopimeloyl-D-alanyl-D-alanine synthetase (EC 6.3.2.10, 6.3.2.15), encoded by halk:CUU95_12670 or fpla:A4U99_08620 or hmo:HM1_1592 or thu:AC731_011185.
- H+ + meso-2,6-Diaminopimelate => CO2 + L-Lysine in the cytosol. DAP-decarboxylase (EC 4.1.1.20), encoded by ibu:IB211_02521.

Genes: ibu:IB211_02622, ccol:BN865_10820, mas:Mahau_2250, pasa:BAOM_4979, cthd:CDO33_18285, sti:Sthe_2225, ibu:IB211_02066c, halk:CUU95_12670, fpla:A4U99_08620, hmo:HM1_1592, thu:AC731_011185, fpla:A4U99_05520, ibu:IB211_01425, ibu:IB211_01424, stea:C0679_14595, fpla:A4U99_09595, ibu:IB211_02521